# Photosynthesis > photophosphorylation > photosystem II > assembly > protein-folding catalyst (FKBP20-2)

Organism: Zoysia japonica ssp. nagirizaki
Source: MapMan bin assignment (PLAZA 5.0)

Genes assigned to this bin (1):
- Zjn_sc00060.1.g01540.1.sm.mkhc

Identifier: 1.1.1.3.26
Parent bin: Photosynthesis > photophosphorylation > photosystem II > assembly
